Riboflavin biosynthesis in Chryseobacterium aquaticum

Class: Cofactor biosynthesis. Proteins placed by automatic annotation (unreviewed entries).

Sub-pathway: 2-hydroxy-3-oxobutyl phosphate from D-ribulose 5-phosphate
Step 1 of 1: 3,4-dihydroxy-2-butanone-4-phosphate synthase (EC 4.1.99.12). Genes: ribB (AR438_04770, A0A0Q3PA97)
  D-ribulose 5-phosphate = (2S)-2-hydroxy-3-oxobutyl phosphate + formate + H(+) [RHEA:18457]

Sub-pathway: 5-amino-6-(D-ribitylamino)uracil from GTP
Step 1 of 4: GTP cyclohydrolase II (EC 3.5.4.25). Genes: ribA (AR438_16720, A0A0Q3LLU2), ribA (AR438_07805, A0A0Q3SJU7)
  GTP + 4 H2O = 2,5-diamino-6-hydroxy-4-(5-phosphoribosylamino)-pyrimidine + formate + 2 phosphate + 3 H(+) [RHEA:23704]
Step 2 of 4: diaminohydroxyphosphoribosylaminopyrimidine deaminase (EC 3.5.4.26); 5-amino-6-(5-phosphoribosylamino)uracil reductase (EC 1.1.1.193). Genes: AR438_13395 (A0A0Q3HQ83)
  2,5-diamino-6-hydroxy-4-(5-phosphoribosylamino)-pyrimidine + H2O + H(+) = 5-amino-6-(5-phospho-D-ribosylamino)uracil + NH4(+) [RHEA:21868]
  5-amino-6-(5-phospho-D-ribitylamino)uracil + NADP(+) = 5-amino-6-(5-phospho-D-ribosylamino)uracil + NADPH + H(+) [RHEA:17845]

Sub-pathway: riboflavin from 2-hydroxy-3-oxobutyl phosphate and 5-amino-6-(D-ribitylamino)uracil
Step 1 of 2: 6,7-dimethyl-8-ribityllumazine synthase (EC 2.5.1.78). Genes: ribH (AR438_02845, A0A0Q3HWD9)
  (2S)-2-hydroxy-3-oxobutyl phosphate + 5-amino-6-(D-ribitylamino)uracil = 6,7-dimethyl-8-(1-D-ribityl)lumazine + phosphate + 2 H2O + H(+) [RHEA:26152]
